Thiamine diphosphate biosynthesis in Nitrococcus mobilis Nb-231

Class: Cofactor biosynthesis. Proteins placed by automatic annotation (unreviewed entries).

Sub-pathway: thiamine phosphate from 4-amino-2-methyl-5-diphosphomethylpyrimidine and 4-methyl-5-(2-phosphoethyl)-thiazole
Step 1 of 1: thiamine phosphate synthase (EC 2.5.1.3). Genes: thiE (NB231_13496, A4BSF2)
  2-(2-carboxy-4-methylthiazol-5-yl)ethyl phosphate + 4-amino-2-methyl-5-(diphosphooxymethyl)pyrimidine + 2 H(+) = thiamine phosphate + CO2 + diphosphate [RHEA:47848]
  2-[(2R,5Z)-2-carboxy-4-methylthiazol-5(2H)-ylidene]ethyl phosphate + 4-amino-2-methyl-5-(diphosphooxymethyl)pyrimidine + 2 H(+) = thiamine phosphate + CO2 + diphosphate [RHEA:47844]
  4-methyl-5-(2-phosphooxyethyl)-thiazole + 4-amino-2-methyl-5-(diphosphooxymethyl)pyrimidine + H(+) = thiamine phosphate + diphosphate [RHEA:22328]

Sub-pathway: thiamine diphosphate from thiamine phosphate
Step 1 of 1: thiamine-phosphate kinase (EC 2.7.4.16). Genes: thiL (NB231_10128, A4BNK3)
  thiamine phosphate + ATP = thiamine diphosphate + ADP [RHEA:15913]

Not placed at a step:
Member: tRNA uracil 4-sulfurtransferase (EC 2.8.1.4). Genes: thiI (NB231_05456, A4BQF8)
  [ThiI sulfur-carrier protein]-S-sulfanyl-L-cysteine + a uridine in tRNA + 2 reduced [2Fe-2S]-[ferredoxin] + ATP + H(+) = [ThiI sulfur-carrier protein]-L-cysteine + a 4-thiouridine in tRNA + 2 oxidized [2Fe-2S]-[ferredoxin] + AMP + diphosphate [RHEA:24176]
  [ThiS sulfur-carrier protein]-C-terminal Gly-Gly-AMP + S-sulfanyl-L-cysteinyl-[cysteine desulfurase] + AH2 = [ThiS sulfur-carrier protein]-C-terminal-Gly-aminoethanethioate + L-cysteinyl-[cysteine desulfurase] + A + AMP + 2 H(+) [RHEA:43340]
Member: phosphomethylpyrimidine synthase (EC 4.1.99.17). Genes: thiC (NB231_13881, A4BV02)
  5-amino-1-(5-phospho-beta-D-ribosyl)imidazole + S-adenosyl-L-methionine = 4-amino-2-methyl-5-(phosphooxymethyl)pyrimidine + CO + 5'-deoxyadenosine + formate + L-methionine + 3 H(+) [RHEA:24840]
Member: thiazole synthase (EC 2.8.1.10). Genes: thiG (NB231_10383, A4BNQ4)
  [ThiS sulfur-carrier protein]-C-terminal-Gly-aminoethanethioate + 2-iminoacetate + 1-deoxy-D-xylulose 5-phosphate = [ThiS sulfur-carrier protein]-C-terminal Gly-Gly + 2-[(2R,5Z)-2-carboxy-4-methylthiazol-5(2H)-ylidene]ethyl phosphate + 2 H2O + H(+) [RHEA:26297]
Other members. Genes: NB231_06236 (A4BQW4)
